Path2Models BMID000000142200: Pentose and glucuronate interconversions
Organism: Amphimedon queenslandica
9 reactions and 12 genes.
The model assigns no subsystems; reactions are grouped by the KEGG pathway of their KEGG reaction, so a group may be only a fragment of its pathway. Arrows are two-way because the pipeline did not curate directions.

reaction | equation | compartment | EC | gene rule | PMID
MNXR4653_i: D-Ribulose-5-phosphate 3-epimerase | D-xylulose 5-phosphate(2-) <=> D-ribulose 5-phosphate(2-) | intracellular | 5.1.3.1 | LOC100640659 | -
MNXR59258_i: beta-D-glucuronoside glucuronosohydrolase | acceptor beta-D-glucuronoside + H2O <=> D-glucopyranuronate + a primary alcohol | intracellular | 3.2.1.31 | LOC100635525 or LOC100635650 | -
MNXR35620_i: ATP:D-xylulose 5-phosphotransferase | H(+) + D-xylulose 5-phosphate(2-) + ADP <=> ATP + D-Xylulose | intracellular | 2.7.1.17 | LOC100632673 | -
MNXR32596_i: D-xylose aldose-ketose-isomerase | D-xylose <=> D-Xylulose | intracellular | 5.3.1.5 | LOC100632370 | -
MNXR32600_i: Xylitol:NADP+ 4-oxidoreductase (L-xylulose-forming) | H(+) + NADPH + L-Xylulose <=> NADP(+) + xylitol | intracellular | 1.1.1.10 | LOC100635980 | -
MNXR6870_i: D-xylose:NADP+ 1-oxidoreductase | H(+) + D-xylono-1,5-lactone + NADPH <=> D-xylose + NADP(+) | intracellular | 1.1.1.179, 1.1.1.47, 1.3.1.20 | LOC100640874 or LOC100640997 | -
MNXR5727_i: 2,5-dioxopentanoate:NADP+ 5-oxidoreductase | H2O + NADP(+) + 2,5-dioxopentanoate <=> 2 H(+) + 2-oxoglutarate + NADPH | intracellular | 1.2.1.-, 1.2.1.26, 1.2.1.3 | LOC100632196 or LOC100641287 | -
MNXR6019_i: L-Gulonate:NAD+ 3-oxidoreductase | L-gulonate + NAD(+) <=> H(+) + NADH(2-) + 3-dehydro-L-gulonate | intracellular | 1.1.1.45 | LOC100640580 | -
MNXR24865_i: UDP-glucose:NAD+ 6-oxidoreductase | H2O + UDP-D-glucose(2-) + 2 NAD(+) <=> 3 H(+) + 2 NADH(2-) + UDP-alpha-D-glucuronate(3-) | intracellular | 1.1.1.22 | LOC100635724 | -